# Quorum sensing - Pasteurella aerogenes
KEGG pathway paet02024
Organism: Pasteurella aerogenes (Prokaryotes > Bacteria > other Gammaproteobacteria > unclassified Pasteurellaceae)
The steps and any description are KEGG's general ones. This genome's genes are matched to them by orthology.
Class: Cellular Processes > Cellular community - prokaryotes

Quorum sensing (QS) is a regulatory system that allows bacteria to share information about cell density and adjust gene expression accordingly. All QS bacteria produce and release chemical signal molecules called autoinducers (AIs) that increase in concentration as a function of cell density. The most commonly studied AIs belong to one of the following three categories: acylated homoserine lactones, also referred to as AI-1, used by Gram-negative bacteria; peptide signals, used by Gram-positive bacteria; and AI-2, used by both Gram-negative and Gram-positive bacteria. QS can be divided into at least 4 steps: production of AIs by the bacterial cell; release of AIs, either actively or passively, into the surrounding environment; recognition of AIs by specific receptors; and leading to changes in gene regulation once they exceed a threshold concentration. The processes controlled by QS include virulence, competence, conjugation, antibiotic production, motility, sporulation, and biofilm formation.

## Interactions and regulation (reference wiring, genes placed by orthology)
qseC activates qseB by phosphorylation.
luxS is linked to R-THMF (relation type not given).

## Genes
luxS (NCTC13378_00384): S-ribosylhomocysteine lyase [K07173; EC 4.4.1.21]
hfq (NCTC13378_01152): protein Hfq [K03666]
trpE (NCTC13378_00981): anthranilate synthase component TrpE [K01657; EC 4.1.3.27]
trpG (NCTC13378_00982): anthranilate synthase component TrpG [K01658; EC 4.1.3.27]
aroF (NCTC13378_00868): phospho-2-dehydro-3-deoxyheptonate aldolase [K01626; EC 2.5.1.54]
aroG (NCTC13378_00949): phospho-2-dehydro-3-deoxyheptonate aldolase [K01626; EC 2.5.1.54]
qseC (NCTC13378_01117): sensor protein QseC [K07645; EC 2.7.13.3]
qseB (NCTC13378_01118): transcriptional regulatory protein QseB [K07666]
lsrG (NCTC13378_00055): Autoinducer 2-degrading protein lsrG [K11530; EC 5.3.1.32]
NCTC13378_00504: bacterial extracellular solute-binding, family 1 protein [K02055]
afuB2_1 (NCTC13378_00501): Fe(3+) ions transport system permease protein AfuB-2 [K02053]
afuB1_2 (NCTC13378_00502): Fe(3+) transport system permease protein AfuB-1 [K02054]
potA_1 (NCTC13378_00500): putrescine/spermidine ABC transporter ATPase [K02052]
fadD (NCTC13378_00966): long-chain-fatty-acid--CoA ligase [K01897; EC 6.2.1.3]
NCTC13378_01455: putative long-chain-fatty-acid--CoA ligase [K01897; EC 6.2.1.3]
crp_1 (NCTC13378_01476): cyclic nucleotide-binding domain-containing protein [K10914]
crp_2 (NCTC13378_01658): catabolite gene activator [K10914]
ribA (NCTC13378_00916): GTP cyclohydrolase II [K01497; EC 3.5.4.25]
ribD (NCTC13378_00524): riboflavin biosynthesis protein RibD [K11752; EC 3.5.4.26, 1.1.1.193]
NCTC13378_01620: transmembrane protein [K09936]
oppA (NCTC13378_01292): putative oligopeptide transporter [K02035]
yidC (NCTC13378_02195): YidC/Oxa1 family membrane protein insertase [K03217]
secE (NCTC13378_02070): preprotein translocase subunit SecE [K03073]
secG (NCTC13378_00516): protein-export membrane protein SecG [K03075]
secY (NCTC13378_01809): Preprotein translocase subunit SecY [K03076]
yajC (NCTC13378_01103): membrane protein [K03210]
secA (NCTC13378_00123): protein translocase subunit SecA [K03070; EC 7.4.2.8]
ftsY (NCTC13378_00253): cell division protein FtsY [K03110]
secB (NCTC13378_01626): protein-export protein SecB [K03071]
ffh (NCTC13378_01781): signal recognition particle protein [K03106; EC 3.6.5.4]
